DTDP-L-rhamnose biosynthesis in Anaerocolumna cellulosilytica

Class: Carbohydrate biosynthesis. Proteins placed by automatic annotation (unreviewed entries).

Member: dTDP-4-dehydrorhamnose 3,5-epimerase (EC 5.1.3.13). Genes: rfbC (acsn021_09460, A0A6S6QZV0), acsn021_08810 (A0A6S6R192)
  dTDP-4-dehydro-6-deoxy-alpha-D-glucose = dTDP-4-dehydro-beta-L-rhamnose [RHEA:16969]
Other members. Genes: acsn021_08820 (A0A6S6QPL3)
